GMP biosynthesis in Cystobacter ferrugineus

Class: Purine metabolism. Proteins placed by automatic annotation (unreviewed entries).

Sub-pathway: GMP from XMP (L-Gln route)
Step 1 of 1: GMP synthase (glutamine-hydrolyzing) (EC 6.3.5.2). Genes: guaA (BON30_00845, A0A1L9BKN3)
  XMP + L-glutamine + ATP + H2O = GMP + L-glutamate + AMP + diphosphate + 2 H(+) [RHEA:11680]
